DNA replication in Chondromyces apiculatus DSM 436

Class: Genetic information processing. Proteins placed by automatic annotation (unreviewed entries).

Member: ribonucleoside-diphosphate reductase (EC 1.17.4.1). Genes: CAP_3005 (A0A017TA62), CAP_3006 (A0A017TAT0)
  a 2'-deoxyribonucleoside 5'-diphosphate + [thioredoxin]-disulfide + H2O = a ribonucleoside 5'-diphosphate + [thioredoxin]-dithiol [RHEA:23252]
